Organism: Aurantiacibacter gangjinensis. Proteins placed by automatic annotation (unreviewed entries).

Sub-pathway: chorismate from D-erythrose 4-phosphate and phosphoenolpyruvate
Step 2 of 7: 3-dehydroquinate synthase (EC 4.2.3.4). Genes: aroB (AAW01_03435, A0A0G9MQP7)
  7-phospho-2-dehydro-3-deoxy-D-arabino-heptonate = 3-dehydroquinate + phosphate [RHEA:21968]
Step 3 of 7: 3-dehydroquinate dehydratase (EC 4.2.1.10). Genes: aroQ (AAW01_04105, A0A0G9MR32)
  3-dehydroquinate = 3-dehydroshikimate + H2O [RHEA:21096]
Step 4 of 7: shikimate dehydrogenase (NADP(+)) (EC 1.1.1.25). Genes: aroE (AAW01_08380, A0A0G9MLI3)
  shikimate + NADP(+) = 3-dehydroshikimate + NADPH + H(+) [RHEA:17737]
Step 5 of 7: shikimate kinase (EC 2.7.1.71). Genes: aroK (AAW01_03430, A0A0G9MSJ1)
  shikimate + ATP = 3-phosphoshikimate + ADP + H(+) [RHEA:13121]
Step 6 of 7: 3-phosphoshikimate 1-carboxyvinyltransferase (EC 2.5.1.19). Genes: aroA (AAW01_01085, A0A0G9MSP5)
  3-phosphoshikimate + phosphoenolpyruvate = 5-O-(1-carboxyvinyl)-3-phosphoshikimate + phosphate [RHEA:21256]
Step 7 of 7: chorismate synthase (EC 4.2.3.5). Genes: aroC (AAW01_12870, A0A0G9MK93)
  5-O-(1-carboxyvinyl)-3-phosphoshikimate = chorismate + phosphate [RHEA:21020]

Pathway: chorismate biosynthesis (metabolic intermediate biosynthesis) in Aurantiacibacter gangjinensis.
